Guanine degradation in Clostridium drakei

Class: Purine metabolism. Proteins placed by automatic annotation (unreviewed entries).

Sub-pathway: xanthine from guanine
Step 1 of 1: guanine deaminase (EC 3.5.4.3). Genes: B9W14_17430 (A0A2U8DVY5)
  guanine + H2O + H(+) = xanthine + NH4(+) [RHEA:14665]
